LPS core biosynthesis in Grimontia hollisae CIP 101886

Class: Bacterial outer membrane biogenesis. Proteins placed by automatic annotation (unreviewed entries).

Member: D-glycero-beta-D-manno-heptose-7-phosphate kinase (EC 2.7.1.167); D-glycero-beta-D-manno-heptose 1-phosphate adenylyltransferase (EC 2.7.7.70). Genes: hldE (VHA_001983, D0I8A8)
  D-glycero-beta-D-manno-heptose 7-phosphate + ATP = D-glycero-beta-D-manno-heptose 1,7-bisphosphate + ADP + H(+) [RHEA:27473]
  D-glycero-beta-D-manno-heptose 1-phosphate + ATP + H(+) = ADP-D-glycero-beta-D-manno-heptose + diphosphate [RHEA:27465]
Member: lipid IVA 3-deoxy-D-manno-octulosonic acid transferase (EC 2.4.99.12). Genes: VHA_000463 (D0I3Z8)
  lipid IVA (E. coli) + CMP-3-deoxy-beta-D-manno-octulosonate = alpha-Kdo-(2->6)-lipid IVA (E. coli) + CMP + H(+) [RHEA:28066]
Member: 3-deoxy-D-manno-octulosonic acid kinase (EC 2.7.1.166). Genes: kdkA (VHA_000464, D0I3Z9)
  an alpha-Kdo-(2->6)-lipid IVA + ATP = a 4-O-phospho-alpha-Kdo-(2->6)-lipid IVA + ADP + H(+) [RHEA:74271]
